(R)-pantothenate biosynthesis in Sphingomonas gilva

Class: Cofactor biosynthesis. Proteins placed by automatic annotation (unreviewed entries).

Sub-pathway: (R)-pantoate from 3-methyl-2-oxobutanoate
Step 1 of 2: 3-methyl-2-oxobutanoate hydroxymethyltransferase (EC 2.1.2.11). Genes: panB (D1610_06220, A0A396RNK9)
  (6R)-5,10-methylene-5,6,7,8-tetrahydrofolate + 3-methyl-2-oxobutanoate + H2O = 2-dehydropantoate + (6S)-5,6,7,8-tetrahydrofolate [RHEA:11824]
Step 2 of 2: 2-dehydropantoate 2-reductase (EC 1.1.1.169). Genes: D1610_03900 (A0A396RRW1)
  (R)-pantoate + NADP(+) = 2-dehydropantoate + NADPH + H(+) [RHEA:16233]

Sub-pathway: (R)-pantothenate from (R)-pantoate and beta-alanine
Step 1 of 1: pantoate--beta-alanine ligase (AMP-forming) (EC 6.3.2.1). Genes: panC (D1610_09180, A0A396S2L2)
  (R)-pantoate + beta-alanine + ATP = (R)-pantothenate + AMP + diphosphate + H(+) [RHEA:10912]
